One subsystem of Lelliottia_amnigena_S43_bc43_testmultiplegenomes (TheMEMOLab/SalmonMicrobialGenomeAtlas_SMGA), a genome-scale metabolic model of Lelliottia amnigena: 14 reactions and 8 genes.

1. Cobinamide adenyltransferase, EC 2.5.1.17
   ATP + Cobinamide + H+ <=> Adenosyl cobinamide + triphosphate(5-)  (cytosol)
   Genes: Lelliottia_amnigena_S43_bc43__testmultiplegenomes.RAST.CDS.2082

2. Adenosyl cobinamide kinase, EC 2.7.1.156
   Adenosyl cobinamide + ATP => Adenosyl cobinamide phosphate + ADP + H+  (cytosol)
   Genes: Lelliottia_amnigena_S43_bc43__testmultiplegenomes.RAST.CDS.7326 or Lelliottia_amnigena_S43_bc43__testmultiplegenomes.RAST.CDS.7327

3. Adenosyl cobinamide phosphate guanyltransferase, EC 2.7.7.62
   Adenosyl cobinamide phosphate + GTP + H+ => Adenosine-GDP-cobinamide + Diphosphate  (cytosol)

4. Adenosylcobalamin 5-phosphate synthase, EC 2.7.8.26
   Adenosine-GDP-cobinamide + N1-(alpha-D-ribosyl)-5,6-dimethylbenzimidazole => Adenosylcobalamin + GMP + H+  (cytosol)

5. cob(I)alamin adenosyltransferase, EC 2.5.1.17
   ATP + Cob(I)alamin + H+ <=> Adenosylcobalamin + triphosphate(5-)  (cytosol)
   Genes: Lelliottia_amnigena_S43_bc43__testmultiplegenomes.RAST.CDS.2082

6. Adenosyl cobinamide kinase (GTP)
   Adenosyl cobinamide + GTP => Adenosyl cobinamide phosphate + GDP + H+  (cytosol)
   Genes: Lelliottia_amnigena_S43_bc43__testmultiplegenomes.RAST.CDS.7327 or Lelliottia_amnigena_S43_bc43__testmultiplegenomes.RAST.CDS.7326

7. Oxygen Independent coproporphyrinogen-III oxidase, EC 1.3.98.3, 1.3.99.22
   2 S-Adenosyl-L-methionine + Coproporphyrinogen III => 2 CO2 + 2 5-Deoxyadenosine + 2 L-methionine + Protoporphyrinogen IX  (cytosol)
   Genes: Lelliottia_amnigena_S43_bc43__testmultiplegenomes.RAST.CDS.5031

8. protoporphyrinogen oxidase (anaerobic), EC 1.3.3.4
   3 Fumarate + Protoporphyrinogen IX => Protoporphyrin + 3 Succinate  (cytosol)
   Genes: Lelliottia_amnigena_S43_bc43__testmultiplegenomes.RAST.CDS.4755

9. cob(I)yrinic acid a,c-diamide adenosyltransferase, EC 2.5.1.17
   ATP + Cob(I)yrinate a,c diamide + H+ => Adenosyl cobyrinate diamide + triphosphate(5-)  (cytosol)
   Genes: Lelliottia_amnigena_S43_bc43__testmultiplegenomes.RAST.CDS.2082

10. alpha-ribazole 5-phosphate phosphatase, EC 3.1.3.73
   N1-(5-Phospho-alpha-D-ribosyl)-5,6-dimethylbenzimidazole + H2O => phosphate + N1-(alpha-D-ribosyl)-5,6-dimethylbenzimidazole  (cytosol)

11. S adenosyl L methionine uroporphyrinogen III C methyltransferase
   S-Adenosyl-L-methionine + Uroporphyrinogen III <=> S-Adenosyl-L-homocysteine + H+ + Precorrin 1  (cytosol)
   Genes: Lelliottia_amnigena_S43_bc43__testmultiplegenomes.RAST.CDS.4392 or Lelliottia_amnigena_S43_bc43__testmultiplegenomes.RAST.CDS.4393 or Lelliottia_amnigena_S43_bc43__testmultiplegenomes.RAST.CDS.4395

12. S adenosyl L methionine precorrin 1 C methyltransferase
   S-Adenosyl-L-methionine + Precorrin 1 <=> S-Adenosyl-L-homocysteine + dihydrosirohydrochlorin  (cytosol)
   Genes: Lelliottia_amnigena_S43_bc43__testmultiplegenomes.RAST.CDS.4395 or Lelliottia_amnigena_S43_bc43__testmultiplegenomes.RAST.CDS.4393 or Lelliottia_amnigena_S43_bc43__testmultiplegenomes.RAST.CDS.4392

13. sirohydrochlorin dehydrogenase (NAD), EC 1.3.1.76
   dihydrosirohydrochlorin + NAD+ => H+ + NADH + sirohydrochlorin  (cytosol)
   Genes: Lelliottia_amnigena_S43_bc43__testmultiplegenomes.RAST.CDS.4393 or Lelliottia_amnigena_S43_bc43__testmultiplegenomes.RAST.CDS.4395 or Lelliottia_amnigena_S43_bc43__testmultiplegenomes.RAST.CDS.4392

14. sirohydrochlorin ferrochelatase, EC 4.99.1.4
   Fe2+ + sirohydrochlorin => 3 H+ + Siroheme  (cytosol)
   Genes: Lelliottia_amnigena_S43_bc43__testmultiplegenomes.RAST.CDS.4392 or Lelliottia_amnigena_S43_bc43__testmultiplegenomes.RAST.CDS.4393 or Lelliottia_amnigena_S43_bc43__testmultiplegenomes.RAST.CDS.4395

Subsystem: Vitamin B12 metabolism